# Carbohydrate metabolism > sucrose metabolism > biosynthesis > cytosolic phosphoglucose isomerase

Organism: Marchantia polymorpha
Source: MapMan bin assignment (PLAZA 5.0)

Genes assigned to this bin (1):
- Mapoly0034s0044

Identifier: 3.1.2.4
Parent bin: Carbohydrate metabolism > sucrose metabolism > biosynthesis
